Organism: Zea mays CML69
Source: MaizeGDB_E2P2_CML69 E2P2 pathway table (computationally predicted pathway/genome database)

Reaction steps:
1. D-glucopyranose + ATP => D-glucopyranose 6-phosphate + ADP + H+ (EC 2.7.1.1, 2.7.1.2)
   enzyme: hexokinase, encoded by Zm00020ab077720, Zm00020ab113620, Zm00020ab121950, Zm00020ab142930, Zm00020ab155100, Zm00020ab156030, Zm00020ab287740, Zm00020ab289310, Zm00020ab297720, Zm00020ab358670, Zm00020ab368390, Zm00020ab388490, Zm00020ab434290
2. D-glucopyranose 6-phosphate <=> α-D-glucopyranose 1-phosphate (EC 5.4.2.2)
   enzyme: phosphoglucomutase (alpha-D-glucose-1,6-bisphosphate-dependent), encoded by Zm00020ab055600, Zm00020ab161490, Zm00020ab219220, Zm00020ab262810, Zm00020ab310480, Zm00020ab312970
3. H+ + α-D-glucopyranose 1-phosphate + GTP => GDP-α-D-glucose + diphosphate (EC 2.7.7.34)
   no enzyme is linked to this step in the database

Genes (19): Zm00020ab077720, Zm00020ab113620, Zm00020ab121950, Zm00020ab142930, Zm00020ab155100, Zm00020ab156030, Zm00020ab287740, Zm00020ab289310, Zm00020ab297720, Zm00020ab358670, Zm00020ab368390, Zm00020ab388490, Zm00020ab434290, Zm00020ab055600, Zm00020ab161490, Zm00020ab219220, Zm00020ab262810, Zm00020ab310480, Zm00020ab312970

Pathway name: GDP-glucose biosynthesis

Identifier: PWY-5661
Pathway class: GDP-sugar Biosynthesis
Evidence in the reference record: experimental
References: PMID 13876631

Summary (from the reference record of this pathway):
About 50 different nucleoside diphosphate sugars have been isolated, and many of these have been shown to be intermediates in the biosynthesis of various types of complex carbohydrates [PMID 11082198]. These substances and the enzymes involved in their synthesis, i.e., the nueleoside diphosphate sugar pyrophosphorylases, have been found in many organisms, including microorganisms, plants and animals [PMID 6034677, 4880218, 4891956]. The biological synthesis of GDP-α-D-glucose was first described in 1961 in bovine mammary gland [PMID 13876631]. The authors found that it was synthesized from GTP and α-D-glucose 1-phosphate by the enzyme glucose-1-phosphate guanylyltransferase, which they partially purified. A similar enzyme was partially purified from human mast cell tumors [PMID 6034677]. That enzyme also had GDP-D-mannose pyrophosphorylase activity. Surprisingly, no further work has focused on this enzyme since the 1967 publication. A dimeric GDP-D-mannose pyrophosphorylase (EC 2.7.7.13) has been purified from pig liver, and was shown to have higher activity with GDP-α-D-glucose (assayed in the reverse direction) than with GDP-α-D-mannose [PMID 7688733]. The purified small subunit from that enzyme was able to catalyze the GDP-D-mannose pyrophosphorylase activity on its own, but had no activity with α-D-glucose 1-phosphate, prompting the authors to suggest that the (uncharacterized) large subunit may be responsible for the GDP-D-glucose pyrophosphorylase activity. This hypothesis has not been tested yet [PMID 11082198].
